Betaine biosynthesis via choline pathway in Roseivivax isoporae LMG 25204

Class: Amine and polyamine biosynthesis. Proteins placed by automatic annotation (unreviewed entries).

Sub-pathway: betaine aldehyde from choline (cytochrome c reductase route)
Step 1 of 1: choline dehydrogenase (EC 1.1.99.1). Genes: RISW2_02355 (X7F963)
  choline + A = betaine aldehyde + AH2 [RHEA:17433]

Sub-pathway: betaine from betaine aldehyde
Step 1 of 1: betaine-aldehyde dehydrogenase (EC 1.2.1.8). Genes: betB (RISW2_02350, X7F8N2)
  betaine aldehyde + NAD(+) + H2O = glycine betaine + NADH + 2 H(+) [RHEA:15305]

Not placed at a step:
Other members. Genes: betI (RISW2_02810, X7FAJ3)
